A KEGG organism pathway
Organism: Bacillus albus (Prokaryotes > Bacteria > Bacilli > Bacillus)
Genes are placed on KEGG's reference pathway by orthology. The organism may not use every step.

Reaction sequence 1 (genes listed for only part of it):
(1) L-Glutamate => 4-Aminobutanoate. Reaction R00261. No gene is listed for this step.
(2) 4-Aminobutanoate <=> Succinate semialdehyde. 4-Aminobutanoate + 2-Oxoglutarate <=> Succinate semialdehyde + L-Glutamate (R01648, EC 2.6.1.19). Catalysed by 4-aminobutyrate aminotransferase / (S)-3-amino-2-methylpropionate transaminase / 5-aminovalerate transaminase: gabT (QRY64_04190).
(3) Succinate semialdehyde => Succinate. Succinate semialdehyde + NAD+ + H2O <=> Succinate + NADH + H+ (R00713, EC 1.2.1.16). Catalysed by succinate-semialdehyde dehydrogenase / glutarate-semialdehyde dehydrogenase: QRY64_01360, gabD (QRY64_04200). Alternatively: Succinate semialdehyde + NADP+ + H2O <=> Succinate + NADPH + H+ (R00714, EC 1.2.1.16, 1.2.1.79). Catalysed by succinate-semialdehyde dehydrogenase / glutarate-semialdehyde dehydrogenase: QRY64_01360, gabD.

Further reactions:
  L-Glutamate <=> Ammonia + 2-Oxoglutarate. L-Glutamate + NAD+ + H2O <=> 2-Oxoglutarate + Ammonia + NADH + H+ (R00243, EC 1.4.1.2). Catalysed by glutamate dehydrogenase: gudB (QRY64_09865).
  L-Glutamate <=> Ammonia + 2-Oxoglutarate. L-Glutamate + NADP+ + H2O <=> 2-Oxoglutarate + Ammonia + NADPH + H+ (R00248, EC 1.4.1.13). Catalysed by glutamate synthase (NADPH) large chain: QRY64_04945.
  L-Glutamine + 2-Oxoglutarate => L-Glutamate. 2 L-Glutamate + NADP+ <=> L-Glutamine + 2-Oxoglutarate + NADPH + H+ (R00114, EC 1.4.1.13). Catalysed by glutamate synthase (NADPH) large chain: QRY64_04945.
  L-Glutamate => L-Glutamine. ATP + L-Glutamate + Ammonia <=> ADP + Orthophosphate + L-Glutamine (R00253, EC 6.3.1.2). Catalysed by glutamine synthetase: glnA (QRY64_21120).
  L-Glutamine => Ammonia + L-Glutamate. L-Glutamine + H2O <=> L-Glutamate + Ammonia (R00256, EC 3.5.1.2, 6.3.5.5). Catalysed by glutaminase: glsA (QRY64_04800), glsA (QRY64_17900); carbamoyl-phosphate synthase large subunit: carB (QRY64_22320); carbamoyl-phosphate synthase small subunit: QRY64_22325; phosphoribosylformylglycinamidine synthase subunit PurQ / glutaminase: purQ (QRY64_04035).
  L-Glutamine => Carbamoyl phosphate. 2 ATP + L-Glutamine + HCO3- + H2O <=> 2 ADP + Orthophosphate + L-Glutamate + Carbamoyl phosphate (R00575, EC 6.3.5.5). Catalysed by carbamoyl-phosphate synthase large subunit: carB; carbamoyl-phosphate synthase small subunit: QRY64_22325.
  2-Oxoglutaramate => 2-Oxoglutarate. 2-Oxoglutaramate + H2O <=> 2-Oxoglutarate + Ammonia (R00269, EC 3.5.1.3). Catalysed by omega-amidase: QRY64_23085.
  L-Glutamine => D-Glucosamine 6-phosphate. L-Glutamine + D-Fructose 6-phosphate <=> L-Glutamate + D-Glucosamine 6-phosphate (R00768, EC 2.6.1.16). Catalysed by glutamine---fructose-6-phosphate transaminase (isomerizing): glmS (QRY64_03315).
  L-Glutamine => 5-Phosphoribosylamine. 5-Phosphoribosylamine + Diphosphate + L-Glutamate <=> L-Glutamine + 5-Phospho-alpha-D-ribose 1-diphosphate + H2O (R01072, EC 2.4.2.14). Catalysed by amidophosphoribosyltransferase: purF (QRY64_04045).
  (S)-1-Pyrroline-5-carboxylate <=> L-Glutamate. (S)-1-Pyrroline-5-carboxylate + NAD+ + 2 H2O <=> L-Glutamate + NADH + H+ (R00707, EC 1.2.1.88). Catalysed by 1-pyrroline-5-carboxylate dehydrogenase: pruA (QRY64_04110).
  (S)-1-Pyrroline-5-carboxylate <=> L-Glutamate. (S)-1-Pyrroline-5-carboxylate + NADP+ + 2 H2O <=> L-Glutamate + NADPH + H+ (R00708, EC 1.2.1.88). Catalysed by 1-pyrroline-5-carboxylate dehydrogenase: pruA.
  Pyruvate => L-Alanine. L-Alanine + NAD+ + H2O <=> Pyruvate + Ammonia + NADH + H+ (R00396, EC 1.4.1.1). Catalysed by alanine dehydrogenase: ald (QRY64_05315), ald (QRY64_26040).
  2-Oxosuccinamate => Oxaloacetate. 2-Oxosuccinamate + H2O <=> Oxaloacetate + Ammonia (R00348, EC 3.5.1.3). Catalysed by omega-amidase: QRY64_23085.
  L-Aspartate <=> Oxaloacetate. L-Aspartate + 2-Oxoglutarate <=> Oxaloacetate + L-Glutamate (R00355, EC 2.6.1.1). Catalysed by aspartate aminotransferase: aspB (QRY64_10140).
  L-Aspartate => Oxaloacetate. L-Aspartate + H2O + Oxygen <=> Oxaloacetate + Ammonia + Hydrogen peroxide (R00357, EC 1.4.3.16, 1.4.3.2). Catalysed by L-aspartate oxidase: nadB (QRY64_25045); L-amino-acid oxidase: QRY64_11750, QRY64_12210.
  L-Aspartate => L-Asparagine. ATP + L-Aspartate + Ammonia <=> AMP + Diphosphate + L-Asparagine (R00483, EC 6.3.1.1). Catalysed by aspartate--ammonia ligase: asnA (QRY64_11180).
  L-Asparagine => L-Aspartate. L-Asparagine + H2O <=> L-Aspartate + Ammonia (R00485, EC 3.5.1.1). Catalysed by L-asparaginase: ansA (QRY64_09890), ansA (QRY64_17755).
  L-Aspartate => Fumarate. L-Aspartate <=> Fumarate + Ammonia (R00490, EC 4.3.1.1). Catalysed by aspartate ammonia-lyase: aspA (QRY64_05395), aspA (QRY64_11150), aspA (QRY64_17750).
  L-Aspartate <=> D-Aspartate (R00491, EC 5.1.1.13). Catalysed by aspartate racemase: QRY64_15365.
  L-Aspartate <=> L-Asparagine. ATP + L-Aspartate + L-Glutamine + H2O <=> AMP + Diphosphate + L-Asparagine + L-Glutamate (R00578, EC 6.3.5.4). Catalysed by asparagine synthase (glutamine-hydrolysing): asnB (QRY64_08265), asnB (QRY64_10940), asnB (QRY64_13545).
  L-Aspartate => N6-(1,2-Dicarboxyethyl)-AMP. GTP + IMP + L-Aspartate <=> GDP + Orthophosphate + N6-(1,2-Dicarboxyethyl)-AMP (R01135, EC 6.3.4.4). Catalysed by adenylosuccinate synthase: QRY64_30125.
  N6-(1,2-Dicarboxyethyl)-AMP => Fumarate. N6-(1,2-Dicarboxyethyl)-AMP <=> Fumarate + AMP (R01083, EC 4.3.2.2). Catalysed by adenylosuccinate lyase: purB (QRY64_04020).
  L-Aspartate => N-Carbamoyl-L-aspartate. Carbamoyl phosphate + L-Aspartate <=> Orthophosphate + N-Carbamoyl-L-aspartate (R01397, EC 2.1.3.2). Catalysed by aspartate carbamoyltransferase catalytic subunit: pyrB (QRY64_22335).
  L-Aspartate => N-(L-Arginino)succinate. ATP + L-Citrulline + L-Aspartate <=> AMP + Diphosphate + N-(L-Arginino)succinate (R01954, EC 6.3.4.5). Catalysed by argininosuccinate synthase: argG (QRY64_26075).
  N-(L-Arginino)succinate => Fumarate. N-(L-Arginino)succinate <=> Fumarate + L-Arginine (R01086, EC 4.3.2.1). Catalysed by argininosuccinate lyase: argH (QRY64_20360), argH (QRY64_26070).

Name of this pathway: Alanine, aspartate and glutamate metabolism - Bacillus albus
KEGG pathway balu00250
Class: Metabolism > Amino acid metabolism
